Osmoregulated periplasmic glucan (OPG) biosynthesis in Ruegeria atlantica

Class: Glycan metabolism. Proteins placed by automatic annotation (unreviewed entries).

Other members. Genes: mdoG (RUM4293_03147, A0A0P1ENZ4)
